Path2Models BMID000000141787: Fatty acid biosynthesis
Organism: Psychrobacter sp. (strain PRwf-1)
45 reactions and 17 genes.
The model assigns no subsystems; reactions are grouped by the KEGG pathway of their KEGG reaction, so a group may be only a fragment of its pathway. Arrows are two-way because the pipeline did not curate directions.

- H(+) + NADH(2-) + (2E)-Octadecenoyl-[acp] <=> Octadecanoyl-[acyl-carrier protein] + NAD(+) in the intracellular. R07765 (EC 1.3.1.93), encoded by PsycPRwf_0956. KEGG R07765.
- Oleoyl-[acyl-carrier protein] + 2 H2O + an oxidized electron acceptor <=> Octadecanoyl-[acyl-carrier protein] + AH2 + dioxygen in the intracellular. Acyl-[acyl-carrier-protein],hydrogen-donor:oxygen oxidoreductase (EC 1.14.19.2), encoded by PsycPRwf_1267. KEGG R03370.
- H(+) + NADH(2-) + trans-Hexadec-2-enoyl-[acp] <=> NAD(+) + palmitoyl-[acyl-carrier protein] in the intracellular. Hexadecanoyl-[acyl-carrier protein]:malonyl-CoA C-acyltransferase(decarboxylating, oxoacyl- and enoyl-reducing) (EC 1.3.1.9, 2.3.1.86), encoded by PsycPRwf_0956. KEGG R04969.
- CO(2) + 3-Oxostearoyl-[acp] + holo-[acyl-carrier protein] <=> carboxyacetyl-[acyl-carrier protein] + palmitoyl-[acyl-carrier protein] in the intracellular. R07762 (EC 2.3.1.179, 2.3.1.199, 2.3.1.41), encoded by PsycPRwf_0208. KEGG R07762.
- H(+) + trans-Hexadec-2-enoyl-[acp] + NADPH <=> NADP(+) + palmitoyl-[acyl-carrier protein] in the intracellular. Hexadecanoyl-[acyl-carrier protein:malonyl-CoA C-acyltransferase(decarboxylating, oxoacyl- and enoyl-reducing and thioester-hydrolysing) (EC 1.3.1.10, 2.3.1.85), encoded by PsycPRwf_0956. KEGG R04970.
- H(+) + 3-Oxostearoyl-[acp] + NADPH <=> 3-Hydroxyoctadecanoyl-[acp] + NADP(+) in the intracellular. R07763 (EC 1.1.1.100), encoded by PsycPRwf_0457 or PsycPRwf_1389. KEGG R07763.
- H2O + (2E)-Octadecenoyl-[acp] <=> 3-Hydroxyoctadecanoyl-[acp] in the intracellular. R07764 (EC 4.2.1.134), encoded by PsycPRwf_1794. KEGG R07764.
- H(+) + 3-oxopalmitoyl-[acyl-carrier protein] + NADPH <=> (3R)-3-Hydroxypalmitoyl-[acyl-carrier protein] + NADP(+) in the intracellular. (3R)-3-Hydroxypalmitoyl-[acyl-carrier-protein]:NADP+ oxidoreductase (EC 1.1.1.100, 2.3.1.85, 2.3.1.86), encoded by PsycPRwf_0457 or PsycPRwf_1389. KEGG R04543.
- H2O + trans-Hexadec-2-enoyl-[acp] <=> (3R)-3-Hydroxypalmitoyl-[acyl-carrier protein] in the intracellular. (3R)-3-Hydroxypalmitoyl-[acyl-carrier-protein] hydro-lyase (EC 2.3.1.85, 2.3.1.86, 4.2.1.59, 4.2.1.61), encoded by PsycPRwf_1794. KEGG R04544.
- H(+) + 3-Oxotetradecanoyl-[acp] + NADPH <=> (3R)-3-Hydroxytetradecanoyl-[acyl-carrier protein] + NADP(+) in the intracellular. (3R)-3-Hydroxytetradecanoyl-[acyl-carrier-protein]:NADP+ oxidoreductase (EC 1.1.1.100, 2.3.1.85, 2.3.1.86), encoded by PsycPRwf_0457 or PsycPRwf_1389. KEGG R04566.
- H2O + trans-Tetradec-2-enoyl-[acp] <=> (3R)-3-Hydroxytetradecanoyl-[acyl-carrier protein] in the intracellular. (3R)-3-Hydroxypalmitoyl-[acyl-carrier-protein] hydro-lyase (EC 2.3.1.85, 2.3.1.86, 4.2.1.59, 4.2.1.61), encoded by PsycPRwf_1794. KEGG R04568.
- H(+) + 3-Oxododecanoyl-[acp] + NADPH <=> (R)-3-Hydroxydodecanoyl-[acp] + NADP(+) in the intracellular. (3R)-3-Hydroxydodecanoyl-[acyl-carrier-protein]:NADP+ oxidoreductase (EC 1.1.1.100, 2.3.1.85, 2.3.1.86), encoded by PsycPRwf_0457 or PsycPRwf_1389. KEGG R04964.
- H2O + trans-Dodec-2-enoyl-[acp] <=> (R)-3-Hydroxydodecanoyl-[acp] in the intracellular. (3R)-3-Hydroxybutanoyl-[acyl-carrier-protein] hydro-lyase (EC 2.3.1.85, 2.3.1.86, 4.2.1.58, 4.2.1.59, 4.2.1.60, 4.2.1.61), encoded by PsycPRwf_1794. KEGG R04965.
- H(+) + 3-Oxodecanoyl-[acp] + NADPH <=> (3R)-3-Hydroxydecanoyl-[acyl-carrier protein] + NADP(+) in the intracellular. (3R)-3-Hydroxydecanoyl-[acyl-carrier-protein]:NADP+ oxidoreductase (EC 1.1.1.100, 2.3.1.85, 2.3.1.86), encoded by PsycPRwf_0457 or PsycPRwf_1389. KEGG R04534.
- H2O + trans-Dec-2-enoyl-[acp] <=> (3R)-3-Hydroxydecanoyl-[acyl-carrier protein] in the intracellular. (3R)-3-Hydroxybutanoyl-[acyl-carrier-protein] hydro-lyase (EC 2.3.1.85, 2.3.1.86, 4.2.1.58, 4.2.1.59, 4.2.1.60, 4.2.1.61), encoded by PsycPRwf_1794. KEGG R04535.
- H(+) + 3-Oxooctanoyl-[acp] + NADPH <=> (3R)-3-Hydroxyoctanoyl-[acyl-carrier protein] + NADP(+) in the intracellular. (3R)-3-Hydroxyoctanoyl-[acyl-carrier-protein]:NADP+ oxidoreductase (EC 1.1.1.100, 2.3.1.85, 2.3.1.86), encoded by PsycPRwf_0457 or PsycPRwf_1389. KEGG R04536.
- H2O + trans-Oct-2-enoyl-[acp] <=> (3R)-3-Hydroxyoctanoyl-[acyl-carrier protein] in the intracellular. (3R)-3-Hydroxybutanoyl-[acyl-carrier-protein] hydro-lyase (EC 2.3.1.85, 2.3.1.86, 4.2.1.58, 4.2.1.59, 4.2.1.61), encoded by PsycPRwf_1794. KEGG R04537.
- H(+) + 3-Oxohexanoyl-[acp] + NADPH <=> (R)-3-Hydroxyhexanoyl-[acp] + NADP(+) in the intracellular. (3R)-3-Hydroxyhexanoyl-[acyl-carrier-protein]:NADP+ oxidoreductase (EC 1.1.1.100, 2.3.1.85, 2.3.1.86), encoded by PsycPRwf_0457 or PsycPRwf_1389. KEGG R04953.
- H2O + trans-Hex-2-enoyl-[acp] <=> (R)-3-Hydroxyhexanoyl-[acp] in the intracellular. (3R)-3-Hydroxybutanoyl-[acyl-carrier-protein] hydro-lyase (EC 2.3.1.85, 2.3.1.86, 4.2.1.58, 4.2.1.59), encoded by PsycPRwf_1794. KEGG R04954.
- H(+) + acetoacetyl-[acyl-carrier protein] + NADPH <=> NADP(+) + (3R)-3-Hydroxybutanoyl-[acyl-carrier protein] in the intracellular. (3R)-3-Hydroxybutanoyl-[acyl-carrier protein]:NADP+ oxidoreductase (EC 1.1.1.100, 2.3.1.85, 2.3.1.86), encoded by PsycPRwf_0457 or PsycPRwf_1389. KEGG R04533.
- H2O + But-2-enoyl-[acyl-carrier protein] <=> (3R)-3-Hydroxybutanoyl-[acyl-carrier protein] in the intracellular. (3R)-3-Hydroxybutanoyl-[acyl-carrier-protein] hydro-lyase (EC 4.2.1.58, 4.2.1.59), encoded by PsycPRwf_1794. KEGG R04428.
- H(+) + trans-Tetradec-2-enoyl-[acp] + NADPH <=> NADP(+) + myristoyl-[acyl-carrier protein] in the intracellular. Tetradecanoyl-[acyl-carrier protein]:malonyl-CoA C-acyltransferase(decarboxylating, oxoacyl- and enoyl-reducing and thioester-hydrolysing) (EC 1.3.1.10, 2.3.1.85), encoded by PsycPRwf_0956. KEGG R04967.
- CO(2) + 3-oxopalmitoyl-[acyl-carrier protein] + holo-[acyl-carrier protein] <=> carboxyacetyl-[acyl-carrier protein] + myristoyl-[acyl-carrier protein] in the intracellular. Tetradecanoyl-[acyl-carrier protein]:malonyl-[acyl-carrier-protein] C-acyltransferase (decarboxylating) (EC 2.3.1.179, 2.3.1.180, 2.3.1.41, 2.3.1.85, 2.3.1.86), encoded by PsycPRwf_0208. KEGG R04968.
- CO(2) + 3-Oxotetradecanoyl-[acp] + holo-[acyl-carrier protein] <=> carboxyacetyl-[acyl-carrier protein] + a dodecanoyl-[acp] in the intracellular. dodecanoyl-[acyl-carrier-protein]:malonyl-[acyl-carrier-protein] C-acyltransferase (decarboxylating) (EC 2.3.1.179, 2.3.1.180, 2.3.1.41, 2.3.1.85, 2.3.1.86), encoded by PsycPRwf_0208. KEGG R04726.
- H(+) + NADH(2-) + trans-Dodec-2-enoyl-[acp] <=> a dodecanoyl-[acp] + NAD(+) in the intracellular. Dodecanoyl-[acyl-carrier protein]:malonyl-CoA C-acyltransferase(decarboxylating, oxoacyl- and enoyl-reducing) (EC 1.3.1.9, 2.3.1.86), encoded by PsycPRwf_0956. KEGG R04724.
- H(+) + trans-Dodec-2-enoyl-[acp] + NADPH <=> NADP(+) + a dodecanoyl-[acp] in the intracellular. Dodecanoyl-[acyl-carrier protein]: malonyl-CoA C-acyltransferase(decarboxylating, oxoacyl- and enoyl-reducing and thioester-hydrolysing) (EC 1.3.1.10, 2.3.1.85), encoded by PsycPRwf_0956. KEGG R04725.
- H2O + a dodecanoyl-[acp] <=> H(+) + laurate + holo-[acyl-carrier protein] in the intracellular. Dodecanoyl-[acyl-carrier-protein] hydrolase (EC 3.1.2.14, 3.1.2.21), no gene assigned. KEGG R04014.
- CO(2) + 3-Oxododecanoyl-[acp] + holo-[acyl-carrier protein] <=> decanoyl-[acyl-carrier protein] + carboxyacetyl-[acyl-carrier protein] in the intracellular. Decanoyl-[acyl-carrier protein]:malonyl-[acyl-carrier-protein] C-acyltransferase (decarboxylating) (EC 2.3.1.179, 2.3.1.180, 2.3.1.41, 2.3.1.85, 2.3.1.86), encoded by PsycPRwf_0208. KEGG R04963.
- H(+) + NADH(2-) + trans-Dec-2-enoyl-[acp] <=> decanoyl-[acyl-carrier protein] + NAD(+) in the intracellular. Decanoyl-[acyl-carrier protein]:malonyl-CoA C-acyltransferase(decarboxylating, oxoacyl- and enoyl-reducing) (EC 1.3.1.9, 2.3.1.86), encoded by PsycPRwf_0956. KEGG R04961.
- H(+) + trans-Dec-2-enoyl-[acp] + NADPH <=> decanoyl-[acyl-carrier protein] + NADP(+) in the intracellular. Decanoyl-[acyl-carrier protein]:malonyl-CoA C-acyltransferase(decarboxylating, oxoacyl- and enoyl-reducing and thioester-hydrolysing) (EC 1.3.1.10, 2.3.1.85), encoded by PsycPRwf_0956. KEGG R04962.
- H(+) + trans-Oct-2-enoyl-[acp] + NADPH <=> NADP(+) + octanoyl-[acyl-carrier protein] in the intracellular. Octanoyl-[acyl-carrier protein]:malonyl-CoA C-acyltransferase(decarboxylating, oxoacyl- and enoyl-reducing and thioester-hydrolysing) (EC 1.3.1.10, 2.3.1.85), encoded by PsycPRwf_0956. KEGG R04959.
- H(+) + trans-Hex-2-enoyl-[acp] + NADPH <=> Hexanoyl-[acp] + NADP(+) in the intracellular. Hexanoyl-[acyl-carrier protein]:oxoacyl- and enoyl-reducing and thioester-hydrolysing) (EC 1.3.1.10, 2.3.1.85), encoded by PsycPRwf_0956. KEGG R04956.
- CO(2) + 3-Oxooctanoyl-[acp] + holo-[acyl-carrier protein] <=> carboxyacetyl-[acyl-carrier protein] + Hexanoyl-[acp] in the intracellular. hexanoyl-[acyl-carrier protein]:malonyl-[acyl-carrier-protein] C-acyltransferase (decarboxylating) (EC 2.3.1.179, 2.3.1.180, 2.3.1.41, 2.3.1.85, 2.3.1.86), encoded by PsycPRwf_0208. KEGG R04957.
- H(+) + NADH(2-) + trans-Hex-2-enoyl-[acp] <=> Hexanoyl-[acp] + NAD(+) in the intracellular. Hexanoyl-[acyl-carrier protein]:malonyl-CoA C-acyltransferase(decarboxylating, oxoacyl- and enoyl-reducing) (EC 1.3.1.9, 2.3.1.86), encoded by PsycPRwf_0956. KEGG R04955.
- H(+) + NADH(2-) + trans-Tetradec-2-enoyl-[acp] <=> myristoyl-[acyl-carrier protein] + NAD(+) in the intracellular. Tetradecanoyl-[acyl-carrier protein]:malonyl-CoA C-acyltransferase(decarboxylating, oxoacyl- and enoyl-reducing) (EC 1.3.1.9, 2.3.1.86), encoded by PsycPRwf_0956. KEGG R04966.
- H(+) + NADH(2-) + trans-Oct-2-enoyl-[acp] <=> NAD(+) + octanoyl-[acyl-carrier protein] in the intracellular. Octanoyl-[acyl-carrier protein]:malonyl-CoA C-acyltransferase(decarboxylating, oxoacyl- and enoyl-reducing) (EC 1.3.1.9, 2.3.1.86), encoded by PsycPRwf_0956. KEGG R04958.
- H(+) + NADH(2-) + But-2-enoyl-[acyl-carrier protein] <=> Butyryl-[acp] + NAD(+) in the intracellular. Butyryl-[acyl-carrier protein]:malonyl-CoA C-acyltransferase(decarboxylating, oxoacyl- and enoyl-reducing) (EC 1.3.1.9, 2.3.1.86), encoded by PsycPRwf_0956. KEGG R04429.
- CO(2) + 3-Oxohexanoyl-[acp] + holo-[acyl-carrier protein] <=> carboxyacetyl-[acyl-carrier protein] + Butyryl-[acp] in the intracellular. butyryl-[acyl-carrier protein]:malonyl-[acyl-carrier-protein] C-acyltransferase (decarboxylating) (EC 2.3.1.179, 2.3.1.180, 2.3.1.41, 2.3.1.85, 2.3.1.86), encoded by PsycPRwf_0208. KEGG R04952.
- H(+) + But-2-enoyl-[acyl-carrier protein] + NADPH <=> Butyryl-[acp] + NADP(+) in the intracellular. Butyryl-[acyl-carrier protein]:malonyl-CoA C-acyltransferase(decarboxylating, oxoacyl- and enoyl-reducing and thioester-hydrolysing) (EC 1.3.1.10), encoded by PsycPRwf_0956. KEGG R04430.
- CO(2) + 3-Oxodecanoyl-[acp] + holo-[acyl-carrier protein] <=> carboxyacetyl-[acyl-carrier protein] + octanoyl-[acyl-carrier protein] in the intracellular. Octanoyl-[acyl-carrier protein]:malonyl-[acyl-carrier-protein] C-acyltransferase (decarboxylating) (EC 2.3.1.179, 2.3.1.180, 2.3.1.41, 2.3.1.85, 2.3.1.86), encoded by PsycPRwf_0208. KEGG R04960.
- CoA + carboxyacetyl-[acyl-carrier protein] <=> malonyl-CoA(5-) + holo-[acyl-carrier protein] in the intracellular. Malonyl-CoA:[acyl-carrier-protein] S-malonyltransferase (EC 2.3.1.0, 2.3.1.39, 2.3.1.85, 2.3.1.86), encoded by PsycPRwf_0456. KEGG R01626.
- acetyl-[acyl-carrier protein] + carboxyacetyl-[acyl-carrier protein] <=> acetoacetyl-[acyl-carrier protein] + CO(2) + holo-[acyl-carrier protein] in the intracellular. Acyl-[acyl-carrier-protein]:malonyl-[acyl-carrier-protein] C-acyltransferase (decarboxylating) (EC 2.3.1.179, 2.3.1.180, 2.3.1.41, 2.3.1.85, 2.3.1.86), encoded by PsycPRwf_0208. KEGG R04355.
- CoA + acetyl-[acyl-carrier protein] <=> acetyl-CoA(4-) + holo-[acyl-carrier protein] in the intracellular. acetyl-CoA:[acyl-carrier-protein] S-acetyltransferase (EC 2.3.1.179, 2.3.1.180, 2.3.1.38, 2.3.1.41, 2.3.1.85, 2.3.1.86), encoded by MetaCyc_GHZF_592_MONOMER or MetaCyc_GHZF_2116_MONOMER. KEGG R01624.
- H(+) + malonyl-CoA(5-) + ADP + phosphate <=> acetyl-CoA(4-) + ATP + bicarbonate in the intracellular. Acetyl-CoA:carbon-dioxide ligase (ADP-forming) (EC 6.4.1.2), encoded by PsycPRwf_0332 or PsycPRwf_0757 or PsycPRwf_1657 or PsycPRwf_1658 or PsycPRwf_2222 or PsycPRwf_2223. KEGG R00742.
- diphosphate(3-) + AMP + palmitoyl-CoA <=> palmitate + CoA + ATP in the intracellular. Palmitate:CoA ligase (AMP-forming) (EC 6.2.1.12, 6.2.1.3), encoded by PsycPRwf_2192 or PsycPRwf_2193. KEGG R01280.